MapMan bin: RNA biosynthesis > transcriptional regulation > transcription factor (ULT)
Species: Lactuca sativa
Database: MapMan bin assignment (PLAZA 5.0)
Identifier: 15.5.42
Parent bin: RNA biosynthesis > transcriptional regulation

Genes assigned to this bin (3):
- Lsat_1_v5_gn_5_6961
- Lsat_1_v5_gn_3_39261
- Lsat_1_v5_gn_4_68920
